Gut microbiome atlas model msp_0413: genome-scale metabolic model of unclassified Phascolarctobacterium (metagenomic species pangenome msp_0413)
An automatically built model of a metagenomic species pangenome from the Human Gut Microbiome Atlas. It has no gene rules.

The model has 1609 reactions, 1625 metabolites and 0 genes. Metabolites by compartment: cytosol 1477, boundary 147, extracellularC 1.
The model file names no subsystems; reactions are grouped by the subsystem or pathway that their identifiers have in BiGG, VMH, KEGG or MetaCyc, so a group may be only a fragment of its pathway.

Subsystems (reactions, genes):
- Reactions with no subsystem: 439, 0
- Transport: 158, 0
- Exchange and demand reactions: 138, 0
- Purine metabolism: 71, 0
- Pyrimidine metabolism: 52, 0
- Porphyrin and chlorophyll metabolism: 44, 0
- Fatty acid biosynthesis: 34, 0
- Arginine and proline metabolism: 27, 0
- Cysteine and methionine metabolism: 24, 0
- Glycine, serine and threonine metabolism: 22, 0
- Phenylalanine, tyrosine and tryptophan biosynthesis: 19, 0
- Metabolism of xenobiotics by cytochrome P450: 18, 0
- Alanine, aspartate and glutamate metabolism: 17, 0
- Terpenoid backbone biosynthesis: 17, 0
- Glycolysis / Gluconeogenesis: 16, 0
- Amino sugar and nucleotide sugar metabolism: 16, 0
- One carbon pool by folate: 16, 0
- Lipopolysaccharide biosynthesis: 16, 0
- Aminoacyl-tRNA biosynthesis: 16, 0
- Nicotinate and nicotinamide metabolism: 15, 0
- Starch and sucrose metabolism: 14, 0
- Folate biosynthesis: 14, 0
- Lysine biosynthesis: 14, 0
- Pantothenate and CoA biosynthesis: 13, 0
- Valine, leucine and isoleucine biosynthesis: 13, 0
- Pentose phosphate pathway: 13, 0
- Drug metabolism - other enzymes: 12, 0
- Pyruvate metabolism: 11, 0
- Fatty Acid Degradation: 11, 0
- Propanoate metabolism: 11, 0
- Riboflavin metabolism: 10, 0
- Thiamine metabolism: 10, 0
- Glycerophospholipid metabolism: 10, 0
- Glycerolipid metabolism: 10, 0
- Histidine metabolism: 10, 0
- Butanoate metabolism: 9, 0
- Peptidoglycan biosynthesis: 9, 0
- Galactose metabolism: 8, 0
- Glyoxylate and dicarboxylate metabolism: 8, 0
- Ubiquinone and other terpenoid-quinone biosynthesis: 8, 0
- Fructose and mannose metabolism: 8, 0
- Glutathione metabolism: 7, 0
- Nitrogen metabolism: 7, 0
- Methane metabolism: 7, 0
- Vitamin B6 metabolism: 7, 0
- Phenylalanine metabolism: 7, 0
- Valine, leucine and isoleucine degradation: 6, 0
- Biotin metabolism: 6, 0
- Chloroalkane and chloroalkene degradation: 6, 0
- Biosynthesis of unsaturated fatty acids: 6, 0
- Benzoate degradation: 5, 0
- Lysine degradation: 5, 0
- Sulfur metabolism: 5, 0
- Streptomycin biosynthesis: 5, 0
- Aminobenzoate degradation: 5, 0
- D-Glutamine and D-glutamate metabolism: 4, 0
- Pentose and glucuronate interconversions: 4, 0
- Citrate cycle (TCA cycle): 4, 0
- D-Alanine metabolism: 4, 0
- beta-Alanine metabolism: 4, 0
- Tyrosine metabolism: 4, 0
- Sphingolipid metabolism: 4, 0
- Phenylpropanoid biosynthesis: 4, 0
- Tryptophan metabolism: 3, 0
- Ascorbate and aldarate metabolism: 3, 0
- D-Arginine and D-ornithine metabolism: 3, 0
- Selenocompound metabolism: 3, 0
- alpha-Linolenic acid metabolism: 3, 0
- Nitrotoluene degradation: 3, 0
- Taurine and hypotaurine metabolism: 2, 0
- Carbon fixation pathways in prokaryotes: 2, 0
- Synthesis and degradation of ketone bodies: 2, 0
- Carbon fixation in photosynthetic organisms: 2, 0
- Fatty acid elongation: 2, 0
- Inositol phosphate metabolism: 2, 0
- C5-Branched dibasic acid metabolism: 2, 0
- Cyanoamino acid metabolism: 2, 0
- enterobacterial common antigen biosynthesis: 2, 0
- Styrene degradation: 2, 0
- Naphthalene degradation: 2, 0
- adenosylcobalamin biosynthesis II (aerobic): 2, 0
- tetrahydropteridine recycling: 2, 0
- Ether lipid metabolism: 2, 0
- Drug metabolism - cytochrome P450: 2, 0
- (aminomethyl)phosphonate degradation: 1, 0
- pyruvate fermentation to acetate and lactate I: 1, 0
- superoxide radicals degradation: 1, 0
- glucose and glucose-1-phosphate degradation: 1, 0
- superpathway of chorismate metabolism: 1, 0
- glycerol degradation V: 1, 0
- superpathway of (Kdo)2-lipid A biosynthesis: 1, 0
- succinoglycan biosynthesis: 1, 0
- sedoheptulose bisphosphate bypass: 1, 0
- L-lysine biosynthesis I: 1, 0
- L-valine degradation I: 1, 0
- phenylmercury acetate degradation: 1, 0
- methylglyoxal degradation VI: 1, 0
- superpathway of seleno-compound metabolism: 1, 0
- 4-hydroxyphenylacetate degradation: 1, 0
- lactose degradation II: 1, 0
- Chlorocyclohexane and chlorobenzene degradation: 1, 0
- poly(ribitol phosphate) wall teichoic acid biosynthesis I (B. subtilis): 1, 0
- Caprolactam degradation: 1, 0
- Limonene and pinene degradation: 1, 0
- Biosynthesis of ansamycins: 1, 0
- Biosynthesis of vancomycin group antibiotics: 1, 0
- colanic acid building blocks biosynthesis: 1, 0
- oxalate degradation II: 1, 0
- L-tyrosine degradation IV (to 4-methylphenol): 1, 0
- superpathway of L-arginine and L-ornithine degradation: 1, 0
- long-chain fatty acid activation: 1, 0
- N-Glycan biosynthesis: 1, 0
- Glycosphingolipid biosynthesis - ganglio series: 1, 0
- Penicillin and cephalosporin biosynthesis: 1, 0
- UREA CYCLE: 1, 0
- vancomycin resistance I: 1, 0
- Geraniol degradation: 1, 0
- superpathway of cytosolic glycolysis (plants), pyruvate dehydrogenase and TCA cycle: 1, 0
- superpathway of fatty acid biosynthesis II (plant): 1, 0
- superpathway of branched chain amino acid biosynthesis: 1, 0
- spermine and spermidine degradation I: 1, 0
- superpathway of phospholipid biosynthesis I (bacteria): 1, 0
- Flavone and flavonol biosynthesis: 1, 0
- Fluorobenzoate degradation: 1, 0
- Phosphonate and phosphinate metabolism: 1, 0
- sulfide oxidation III (persulfide dioxygenase): 1, 0
- ATP biosynthesis: 1, 0
- L-leucine degradation I: 1, 0

Biomass reaction Biomass_Bacteria: 54.613 H2O + 59.98 ATP + 0.001787 NAD + 4.5e-05 NADH + 0.000335 NADPH + 0.000112 NADP + 0.000168 CoA + 0.01128 NH3 + 0.000223 FAD + 0.000223 Pyridoxal phosphate + 0.000223 S-Adenosyl-L-methionine + 0.000279 Acetyl-CoA + 0.2557 L-Glutamate + 0.000223 Heme + 0.003008 Mn2+ + 0.5953 Glycine + 0.003008 Zn2+ + 0.4991 L-Alanine + 0.2091 GTP + 0.3334 L-Lysine + 0.2342 L-Aspartate + 0.000223 GSH + 0.00376 Sulfate + 0.2874 L-Arginine + 0.1298 CTP + 0.2557 L-Glutamine + 0.2097 L-Serine + 0.000223 TPP + 0.003008 Cu2+ + 0.1493 L-Methionine + 0.1401 UTP + 0.004512 Ca2+ + 0.05523 L-Tryptophan + 0.18 L-Phenylalanine + 0.134 L-Tyrosine + 3.1e-05 Malonyl-CoA + 9.8e-05 Succinyl-CoA + 0.08899 L-Cysteine + 0.000223 Tetrahydrofolate + 0.004512 Cl- + 0.4378 L-Leucine + 0.02481 dATP + 0.03327 Putrescine + 0.0921 L-Histidine + 0.000223 5-10-Methylenetetrahydrofolate + 0.2148 L-Proline + 0.2342 L-Asparagine + 0.003008 Co2+ + 0.4119 L-Valine + 0.2465 L-Threonine + 0.000223 10-Formyltetrahydrofolate + 0.000223 Chorismate + 0.000223 Riboflavin + 0.02561 dGTP + 0.007519 Mg + 0.006744 Spermidine + 0.2823 L-Isoleucine + 0.000223 5-Methyltetrahydrofolate + 0.02561 dCTP + 0.02481 TTP + 0.000223 Siroheme + 5.5e-05 Bactoprenyl diphosphate + 0.006767 Fe2+ + 0.006767 fe3 + 0.001345 two linked disacharide tripeptide murein units (uncrosslinked, middle of chain) + 0.000605 two disacharide linked murein units, tripeptide crosslinked tetrapeptide (A2pm->D-ala) (middle of chain) + 0.005381 two linked disacharide tetrapeptide murein units (uncrosslinked, middle of chain) + 0.005448 two disacharide linked murein units, tetrapeptide corsslinked tetrapeptide (A2pm->D-ala) (middle of chain) + 0.000673 three disacharide linked murein units (tetrapeptide crosslinked tetrapeptide (A2pm->D-ala) & tetrapeptide corsslinked tetrapeptide (A2pm->D-ala)) (middle of chain) => 59.81 ADP + 58.8062 Phosphate + 0.7498 PPi + 59.81 H+ + Biomass